Organism: Carassius auratus. Proteins placed by automatic annotation (unreviewed entries).

Sub-pathway: phosphatidylcholine from phosphocholine
Step 1 of 2: choline-phosphate cytidylyltransferase (EC 2.7.7.15). Genes: pcyt1bb (A0A6P6IUV5), LOC113039014 (A0A6P6IY02), LOC113041870 (A0A6P6J758), pcyt1aa (A0A6P6JS70), pcyt1ab (A0A6P6LQX2), LOC113063720 (A0A6P6LZD9), LOC113066200 (A0A6P6MAK8)
  phosphocholine + CTP + H(+) = CDP-choline + diphosphate [RHEA:18997]

Not placed at a step:
Member: phosphatidylethanolamine N-methyltransferase (EC 2.1.1.17); phosphatidyl-N-methylethanolamine N-methyltransferase (EC 2.1.1.71). Genes: pemt (A0A6P6QIM9)
  a 1,2-diacyl-sn-glycero-3-phosphoethanolamine + S-adenosyl-L-methionine = a 1,2-diacyl-sn-glycero-3-phospho-N-methylethanolamine + S-adenosyl-L-homocysteine + H(+) [RHEA:11164]
  a 1,2-diacyl-sn-glycero-3-phospho-N-methylethanolamine + S-adenosyl-L-methionine = a 1,2-diacyl-sn-glycero-3-phospho-N,N-dimethylethanolamine + S-adenosyl-L-homocysteine + H(+) [RHEA:32735]
  a 1,2-diacyl-sn-glycero-3-phospho-N,N-dimethylethanolamine + S-adenosyl-L-methionine = a 1,2-diacyl-sn-glycero-3-phosphocholine + S-adenosyl-L-homocysteine + H(+) [RHEA:32739]
  1-hexadecanoyl-2-(4Z,7Z,10Z,13Z,16Z,19Z-docosahexaenoyl)-sn-glycero-3-phospho-N-methylethanolamine + S-adenosyl-L-methionine = 1-hexadecanoyl-2-(4Z,7Z,10Z,13Z,16Z,19Z-docosahexaenoyl)-sn-glycero-3-phospho-N,N-dimethylethanolamine + S-adenosyl-L-homocysteine + H(+) [RHEA:70767]
  1,2-di-(9Z,12Z,15Z-octadecatrienoyl)-sn-glycero-3-phospho-N,N-dimethylethanolamine + S-adenosyl-L-methionine = 1,2-di-(9Z,12Z,15Z-octadecatrienoyl)-sn-glycero-3-phosphocholine + S-adenosyl-L-homocysteine + H(+) [RHEA:70759]
  1,2-di-(9Z-octadecenoyl)-sn-glycero-3-phospho-N-methylethanolamine + S-adenosyl-L-methionine = 1,2-di-(9Z-octadecenoyl)-sn-glycero-3-phospho-N,N-dimethylethanolamine + S-adenosyl-L-homocysteine + H(+) [RHEA:46112]
  1-hexadecanoyl-2-(4Z,7Z,10Z,13Z,16Z,19Z-docosahexaenoyl)-sn-glycero-3-phosphoethanolamine + S-adenosyl-L-methionine = 1-hexadecanoyl-2-(4Z,7Z,10Z,13Z,16Z,19Z-docosahexaenoyl)-sn-glycero-3-phospho-N-methylethanolamine + S-adenosyl-L-homocysteine + H(+) [RHEA:70763]
  1,2-di-(9Z,12Z-octadecadienoyl)-sn-glycero-3-phospho-N,N-dimethylethanolamine + S-adenosyl-L-methionine = 1,2-di-(9Z,12Z-octadecadienoyl)-sn-glycero-3-phosphocholine + S-adenosyl-L-homocysteine + H(+) [RHEA:70747]
  1,2-di-(9Z,12Z-octadecadienoyl)-sn-glycero-3-phospho-N-methylethanolamine + S-adenosyl-L-methionine = 1,2-di-(9Z,12Z-octadecadienoyl)-sn-glycero-3-phospho-N,N-dimethylethanolamine + S-adenosyl-L-homocysteine + H(+) [RHEA:70743]
  1,2-di-(9Z-octadecenoyl)-sn-glycero-3-phosphoethanolamine + S-adenosyl-L-methionine = 1,2-di-(9Z-octadecenoyl)-sn-glycero-3-phospho-N-methylethanolamine + S-adenosyl-L-homocysteine + H(+) [RHEA:70619]
  1,2-di-(9Z,12Z-octadecadienoyl)-sn-glycero-3-phosphoethanolamine + S-adenosyl-L-methionine = 1,2-di-(9Z,12Z-octadecadienoyl)-sn-glycero-3-phospho-N-methylethanolamine + S-adenosyl-L-homocysteine + H(+) [RHEA:70739]
  1-hexadecanoyl-2-(4Z,7Z,10Z,13Z,16Z,19Z-docosahexaenoyl)-sn-glycero-3-phospho-N,N-dimethylethanolamine + S-adenosyl-L-methionine = 1-hexadecanoyl-2-(4Z,7Z,10Z,13Z,16Z,19Z-docosahexaenoyl)-sn-glycero-3-phosphocholine + S-adenosyl-L-homocysteine + H(+) [RHEA:70771]
  1,2-di-(9Z,12Z,15Z-octadecatrienoyl)-sn-glycero-3-phosphoethanolamine + S-adenosyl-L-methionine = 1,2-di-(9Z,12Z,15Z-octadecatrienoyl)-sn-glycero-3-phospho-N-methylethanolamine + S-adenosyl-L-homocysteine + H(+) [RHEA:70751]
  1,2-di-(9Z,12Z,15Z-octadecatrienoyl)-sn-glycero-3-phospho-N-methylethanolamine + S-adenosyl-L-methionine = 1,2-di-(9Z,12Z,15Z-octadecatrienoyl)-sn-glycero-3-phospho-N,N-dimethylethanolamine + S-adenosyl-L-homocysteine + H(+) [RHEA:70755]
  1,2-di-(9Z-octadecenoyl)-sn-glycero-3-phospho-N,N-dimethylethanolamine + S-adenosyl-L-methionine = 1,2-di-(9Z-octadecenoyl)-sn-glycero-3-phosphocholine + S-adenosyl-L-homocysteine + H(+) [RHEA:70623]
Member: phosphatidylethanolamine N-methyltransferase (EC 2.1.1.17); phosphatidyl-N-methylethanolamine N-methyltransferase (EC 2.1.1.71). Genes: pemt (A0A6P6QJ06)
  a 1,2-diacyl-sn-glycero-3-phosphoethanolamine + S-adenosyl-L-methionine = a 1,2-diacyl-sn-glycero-3-phospho-N-methylethanolamine + S-adenosyl-L-homocysteine + H(+) [RHEA:11164]
  a 1,2-diacyl-sn-glycero-3-phospho-N,N-dimethylethanolamine + S-adenosyl-L-methionine = a 1,2-diacyl-sn-glycero-3-phosphocholine + S-adenosyl-L-homocysteine + H(+) [RHEA:32739]
  a 1,2-diacyl-sn-glycero-3-phospho-N-methylethanolamine + S-adenosyl-L-methionine = a 1,2-diacyl-sn-glycero-3-phospho-N,N-dimethylethanolamine + S-adenosyl-L-homocysteine + H(+) [RHEA:32735]
  1-hexadecanoyl-2-(4Z,7Z,10Z,13Z,16Z,19Z-docosahexaenoyl)-sn-glycero-3-phosphoethanolamine + S-adenosyl-L-methionine = 1-hexadecanoyl-2-(4Z,7Z,10Z,13Z,16Z,19Z-docosahexaenoyl)-sn-glycero-3-phospho-N-methylethanolamine + S-adenosyl-L-homocysteine + H(+) [RHEA:70763]
  1,2-di-(9Z-octadecenoyl)-sn-glycero-3-phospho-N-methylethanolamine + S-adenosyl-L-methionine = 1,2-di-(9Z-octadecenoyl)-sn-glycero-3-phospho-N,N-dimethylethanolamine + S-adenosyl-L-homocysteine + H(+) [RHEA:46112]
  1,2-di-(9Z,12Z-octadecadienoyl)-sn-glycero-3-phospho-N,N-dimethylethanolamine + S-adenosyl-L-methionine = 1,2-di-(9Z,12Z-octadecadienoyl)-sn-glycero-3-phosphocholine + S-adenosyl-L-homocysteine + H(+) [RHEA:70747]
  1-hexadecanoyl-2-(4Z,7Z,10Z,13Z,16Z,19Z-docosahexaenoyl)-sn-glycero-3-phospho-N-methylethanolamine + S-adenosyl-L-methionine = 1-hexadecanoyl-2-(4Z,7Z,10Z,13Z,16Z,19Z-docosahexaenoyl)-sn-glycero-3-phospho-N,N-dimethylethanolamine + S-adenosyl-L-homocysteine + H(+) [RHEA:70767]
  1,2-di-(9Z,12Z,15Z-octadecatrienoyl)-sn-glycero-3-phospho-N,N-dimethylethanolamine + S-adenosyl-L-methionine = 1,2-di-(9Z,12Z,15Z-octadecatrienoyl)-sn-glycero-3-phosphocholine + S-adenosyl-L-homocysteine + H(+) [RHEA:70759]
  1-hexadecanoyl-2-(4Z,7Z,10Z,13Z,16Z,19Z-docosahexaenoyl)-sn-glycero-3-phospho-N,N-dimethylethanolamine + S-adenosyl-L-methionine = 1-hexadecanoyl-2-(4Z,7Z,10Z,13Z,16Z,19Z-docosahexaenoyl)-sn-glycero-3-phosphocholine + S-adenosyl-L-homocysteine + H(+) [RHEA:70771]
  1,2-di-(9Z,12Z-octadecadienoyl)-sn-glycero-3-phosphoethanolamine + S-adenosyl-L-methionine = 1,2-di-(9Z,12Z-octadecadienoyl)-sn-glycero-3-phospho-N-methylethanolamine + S-adenosyl-L-homocysteine + H(+) [RHEA:70739]
  1,2-di-(9Z-octadecenoyl)-sn-glycero-3-phosphoethanolamine + S-adenosyl-L-methionine = 1,2-di-(9Z-octadecenoyl)-sn-glycero-3-phospho-N-methylethanolamine + S-adenosyl-L-homocysteine + H(+) [RHEA:70619]
  1,2-di-(9Z,12Z,15Z-octadecatrienoyl)-sn-glycero-3-phospho-N-methylethanolamine + S-adenosyl-L-methionine = 1,2-di-(9Z,12Z,15Z-octadecatrienoyl)-sn-glycero-3-phospho-N,N-dimethylethanolamine + S-adenosyl-L-homocysteine + H(+) [RHEA:70755]
  1,2-di-(9Z,12Z-octadecadienoyl)-sn-glycero-3-phospho-N-methylethanolamine + S-adenosyl-L-methionine = 1,2-di-(9Z,12Z-octadecadienoyl)-sn-glycero-3-phospho-N,N-dimethylethanolamine + S-adenosyl-L-homocysteine + H(+) [RHEA:70743]
  1,2-di-(9Z,12Z,15Z-octadecatrienoyl)-sn-glycero-3-phosphoethanolamine + S-adenosyl-L-methionine = 1,2-di-(9Z,12Z,15Z-octadecatrienoyl)-sn-glycero-3-phospho-N-methylethanolamine + S-adenosyl-L-homocysteine + H(+) [RHEA:70751]
  1,2-di-(9Z-octadecenoyl)-sn-glycero-3-phospho-N,N-dimethylethanolamine + S-adenosyl-L-methionine = 1,2-di-(9Z-octadecenoyl)-sn-glycero-3-phosphocholine + S-adenosyl-L-homocysteine + H(+) [RHEA:70623]

Pathway: phosphatidylcholine biosynthesis (phospholipid metabolism) in Carassius auratus.
